A KEGG organism pathway
Organism: Ciconia boyciana (Oriental stork) (Eukaryotes > Animals > Birds > other Neoaves)
Projected from a reference pathway through KEGG orthologs, so not all of it need apply to this organism.
Only part of this genome's gene assignments is listed here.

[Reaction sequence 1]
1. L-Lysine => N6-(L-1,3-Dicarboxypropyl)-L-lysine. N6-(L-1,3-Dicarboxypropyl)-L-lysine + NADP+ + H2O <=> L-Lysine + 2-Oxoglutarate + NADPH + H+ (R00716, EC 1.5.1.8). Catalysed by alpha-aminoadipic semialdehyde synthase: AASS (140651547).
2. N6-(L-1,3-Dicarboxypropyl)-L-lysine <=> L-2-Aminoadipate 6-semialdehyde. N6-(L-1,3-Dicarboxypropyl)-L-lysine + NAD+ + H2O <=> L-Glutamate + L-2-Aminoadipate 6-semialdehyde + NADH + H+ (R02313, EC 1.5.1.9). Catalysed by alpha-aminoadipic semialdehyde synthase: AASS.
3. L-2-Aminoadipate 6-semialdehyde => L-2-Aminoadipate. L-2-Aminoadipate 6-semialdehyde + NAD+ + H2O <=> L-2-Aminoadipate + NADH + H+ (R03102, EC 1.2.1.31). Catalysed by aldehyde dehydrogenase family 7 member A1: ALDH7A1 (140651191). Alternatively: L-2-Aminoadipate 6-semialdehyde + NADP+ + H2O <=> L-2-Aminoadipate + NADPH + H+ (R03103, EC 1.2.1.31). Catalysed by aldehyde dehydrogenase family 7 member A1: ALDH7A1.
4. L-2-Aminoadipate <=> 2-Oxoadipate. L-2-Aminoadipate + 2-Oxoglutarate <=> 2-Oxoadipate + L-Glutamate (R01939, EC 2.6.1.39). Catalysed by kynurenine/2-aminoadipate aminotransferase: AADAT (140652075).
5. 2-Oxoadipate + Enzyme N6-(lipoyl)lysine => [Dihydrolipoyllysine-residue succinyltransferase] S-glutaryldihydrolipoyllysine. 2-Oxoadipate + Enzyme N6-(lipoyl)lysine <=> [Dihydrolipoyllysine-residue succinyltransferase] S-glutaryldihydrolipoyllysine + CO2 (R01940, EC 1.2.4.-). Catalysed by 2-oxoadipate dehydrogenase E1 component: DHTKD1 (140649936). Alternatively: 2-Oxoadipate + Thiamin diphosphate <=> 4-Carboxy-1-hydroxybutyryl-ThPP + CO2 (R13166, EC 1.2.4.-). Catalysed by 2-oxoadipate dehydrogenase E1 component: DHTKD1. Then: 4-Carboxy-1-hydroxybutyryl-ThPP + Enzyme N6-(lipoyl)lysine <=> [Dihydrolipoyllysine-residue succinyltransferase] S-glutaryldihydrolipoyllysine + Thiamin diphosphate (R13167, EC 1.2.4.-). Catalysed by 2-oxoadipate dehydrogenase E1 component: DHTKD1.
6. [Dihydrolipoyllysine-residue succinyltransferase] S-glutaryldihydrolipoyllysine => Glutaryl-CoA. Glutaryl-CoA + Enzyme N6-(dihydrolipoyl)lysine <=> CoA + [Dihydrolipoyllysine-residue succinyltransferase] S-glutaryldihydrolipoyllysine (R02571, EC 2.3.1.61). Catalysed by 2-oxoglutarate dehydrogenase E2 component (dihydrolipoamide succinyltransferase): DLST (140653171).
  Alternative to steps 5-6: 2-Oxoadipate => Glutaryl-CoA. 2-Oxoadipate + CoA + NAD+ <=> Glutaryl-CoA + CO2 + NADH + H+ (R01933, EC 1.2.1.-). Catalysed by dihydrolipoyl dehydrogenase: DLD (140650921); 2-oxoglutarate dehydrogenase E2 component (dihydrolipoamide succinyltransferase): DLST; 2-oxoadipate dehydrogenase E1 component: DHTKD1.
7. New starting compound: Enzyme N6-(dihydrolipoyl)lysine => Enzyme N6-(lipoyl)lysine. Enzyme N6-(dihydrolipoyl)lysine + NAD+ <=> Enzyme N6-(lipoyl)lysine + NADH + H+ (R07618, EC 1.8.1.4). Catalysed by dihydrolipoyl dehydrogenase: DLD.
8. From the product of step 6: Glutaryl-CoA => Crotonoyl-CoA. Glutaryl-CoA + Electron-transferring flavoprotein <=> Crotonoyl-CoA + Reduced electron-transferring flavoprotein + CO2 (R02488, EC 1.3.8.6). Catalysed by glutaryl-CoA dehydrogenase: GCDH (140645168).
9. Crotonoyl-CoA => (S)-3-Hydroxybutanoyl-CoA. (S)-3-Hydroxybutanoyl-CoA <=> Crotonoyl-CoA + H2O (R03026, EC 4.2.1.17). Catalysed by enoyl-CoA hydratase: ECHS1 (140655187); enoyl-CoA hydratase / 3-hydroxyacyl-CoA dehydrogenase / 3,2-trans-enoyl-CoA isomerase: EHHADH (140654569); enoyl-CoA hydratase / long-chain 3-hydroxyacyl-CoA dehydrogenase: HADHA (140650159).
10. (S)-3-Hydroxybutanoyl-CoA <=> Acetoacetyl-CoA. (S)-3-Hydroxybutanoyl-CoA + NAD+ <=> Acetoacetyl-CoA + NADH + H+ (R01975, EC 1.1.1.35). Catalysed by 3-hydroxyacyl-CoA dehydrogenase: HADH (140652332); enoyl-CoA hydratase / 3-hydroxyacyl-CoA dehydrogenase / 3,2-trans-enoyl-CoA isomerase: EHHADH.

[Further reactions]
  Acetoacetyl-CoA => Acetyl-CoA. 2 Acetyl-CoA <=> CoA + Acetoacetyl-CoA (R00238, EC 2.3.1.9). Catalysed by acetyl-CoA C-acetyltransferase: ACAT1 (140646523), ACAT2 (140649264).
  L-Pipecolate => (S)-2,3,4,5-Tetrahydropyridine-2-carboxylate. L-Pipecolate + Oxygen <=> (S)-2,3,4,5-Tetrahydropyridine-2-carboxylate + Hydrogen peroxide (R02204, EC 1.5.3.7). Catalysed by sarcosine oxidase / L-pipecolate oxidase: PIPOX (140660896).
  Protein lysine => Procollagen 5-hydroxy-L-lysine. Protein lysine + 2-Oxoglutarate + Oxygen <=> Procollagen 5-hydroxy-L-lysine + Succinate + CO2 (R03376, EC 1.14.11.4). Catalysed by procollagen-lysine,2-oxoglutarate 5-dioxygenase 1: PLOD1 (140661654); procollagen-lysine,2-oxoglutarate 5-dioxygenase 2: PLOD2 (140654943); lysyl hydroxylase/galactosyltransferase/glucosyltransferase: PLOD3 (140645283).
  Procollagen 5-hydroxy-L-lysine => 5-(D-Galactosyloxy)-L-lysine-procollagen. UDP-alpha-D-galactose + Procollagen 5-hydroxy-L-lysine <=> UDP + 5-(D-Galactosyloxy)-L-lysine-procollagen (R03380, EC 2.4.1.50). Catalysed by collagen beta-1,O-galactosyltransferase: COLGALT1 (140645078), COLGALT2 (140654065); lysyl hydroxylase/galactosyltransferase/glucosyltransferase: PLOD3.
  L-Hydroxylysine => 5-Phosphooxy-L-lysine. GTP + L-Hydroxylysine <=> GDP + 5-Phosphooxy-L-lysine (R03378, EC 2.7.1.81). Catalysed by hydroxylysine kinase: HYKK (140655167).
  5-Phosphooxy-L-lysine => L-2-Aminoadipate 6-semialdehyde. 5-Phosphooxy-L-lysine + H2O <=> L-2-Aminoadipate 6-semialdehyde + Ammonia + Orthophosphate (R10270, EC 4.2.3.134). Catalysed by 5-phosphonooxy-L-lysine phospho-lyase: PHYKPL (140656912).
  Protein lysine => Protein N6-methyl-L-lysine. Protein lysine + S-Adenosyl-L-methionine <=> Protein N6-methyl-L-lysine + S-Adenosyl-L-homocysteine (R03875, EC 2.1.1.354, 2.1.1.355, 2.1.1.356, 2.1.1.357, 2.1.1.359, 2.1.1.360, 2.1.1.361, 2.1.1.364, 2.1.1.367, 2.1.1.370, 2.1.1.371, 2.1.1.60). Catalysed by [histone H3]-lysine9 N-methyltransferase (ecotropic virus integration site 1 protein): MECOM (140654373); [histone H3]-lysine4 N-trimethyltransferase ASH1L: ASH1L (140644303); [histone H3]-lysine4 N-trimethyltransferase MLL1: KMT2A (140661755); [histone H3]-lysine4 N-trimethyltransferase MLL3: KMT2C (140648546); [histone H3]-lysine4 N-trimethyltransferase MLL5: KMT2E (140650667); [histone H3]-lysine9 N-trimethyltransferase SUV39H: SUV39H1 (140645516), SUV39H2 (140650242); [histone H3]-lysine9 N-trimethyltransferase EHMT: EHMT2 (140644757), EHMT1 (140661170); [histone H3]-lysine4 N-trimethyltransferase SETD1: SETD1B (140659891); [histone H3]-lysine36 N-trimethyltransferase: SETD2 (140648611); [histone H3]-lysine36 N-dimethyltransferase NSD2: NSD2 (140651875); [histone H3]-lysine4 N-dimethyltransferase / [histone H3]-lysine27 N-dimethyltransferase: NSD3 (140643862); [histone H3]-lysine4/36 N-trimethyltransferase SMYD: SMYD3 (140649389), SMYD2 (140649555), SMYD1 (140651909); [histone H3]-lysine79 N-trimethyltransferase: DOT1L (140643533); [histone H4]-lysine20 N-methyltransferase SETD8: KMT5A (140659750); [histone H3]-lysine27 N-trimethyltransferase EZH2: EZH2 (140648048); [histone H3]-lysine4 N-methyltransferase: SETD7 (140651644); [histone H3]-lysine9 N-trimethyltransferase PRDM2: PRDM2 (140661521); [histone H3]-lysine36 N-dimethyltransferase SETMAR: 140657990; [histone H3]-lysine36 N-dimethyltransferase NSD1: NSD1 (140656390); [histone H3]-lysine27 N-trimethyltransferase EZH1: EZH1 (140662442); [histone H3]-lysine9 N-trimethyltransferase SETDB2: SETDB2 (140646386); calmodulin-lysine N-methyltransferase: CAMKMT (140649495); [histone H4]-lysine20 N-methyltransferase PRDM6: PRDM6 (140651249); [histone H3]-lysine9 N-methyltransferase: ARHGEF16 (140661505).
  Protein N6-methyl-L-lysine => Protein N6,N6-dimethyl-L-lysine. S-Adenosyl-L-methionine + Protein N6-methyl-L-lysine <=> S-Adenosyl-L-homocysteine + Protein N6,N6-dimethyl-L-lysine (R04866, EC 2.1.1.354, 2.1.1.355, 2.1.1.356, 2.1.1.357, 2.1.1.359, 2.1.1.360, 2.1.1.362, 2.1.1.370, 2.1.1.371, 2.1.1.60). Catalysed by [histone H3]-lysine4 N-trimethyltransferase ASH1L: ASH1L; [histone H3]-lysine4 N-trimethyltransferase MLL1: KMT2A; [histone H3]-lysine4 N-trimethyltransferase MLL3: KMT2C; [histone H3]-lysine4 N-trimethyltransferase MLL5: KMT2E; [histone H3]-lysine9 N-trimethyltransferase SUV39H: SUV39H1, SUV39H2; [histone H3]-lysine9 N-trimethyltransferase EHMT: EHMT2, EHMT1; [histone H3]-lysine4 N-trimethyltransferase SETD1: SETD1B; [histone H3]-lysine36 N-trimethyltransferase: SETD2; [histone H3]-lysine36 N-dimethyltransferase NSD2: NSD2; [histone H3]-lysine4 N-dimethyltransferase / [histone H3]-lysine27 N-dimethyltransferase: NSD3; [histone H3]-lysine4/36 N-trimethyltransferase SMYD: SMYD3, SMYD2, SMYD1; [histone H3]-lysine79 N-trimethyltransferase: DOT1L; [histone H4]-N-methyl-L-lysine20 N-methyltransferase: KMT5C (140644682), KMT5B (140653158); [histone H3]-lysine27 N-trimethyltransferase EZH2: EZH2; [histone H3]-lysine9 N-trimethyltransferase PRDM2: PRDM2; [histone H3]-lysine36 N-dimethyltransferase SETMAR: 140657990; [histone H3]-lysine36 N-dimethyltransferase NSD1: NSD1; [histone H3]-lysine27 N-trimethyltransferase EZH1: EZH1; [histone H3]-lysine9 N-trimethyltransferase SETDB2: SETDB2; calmodulin-lysine N-methyltransferase: CAMKMT.
  Protein N6,N6-dimethyl-L-lysine => Protein N6,N6,N6-trimethyl-L-lysine. S-Adenosyl-L-methionine + Protein N6,N6-dimethyl-L-lysine <=> S-Adenosyl-L-homocysteine + Protein N6,N6,N6-trimethyl-L-lysine (R04867, EC 2.1.1.354, 2.1.1.355, 2.1.1.356, 2.1.1.359, 2.1.1.360, 2.1.1.366, 2.1.1.60). Catalysed by [histone H3]-lysine4 N-trimethyltransferase ASH1L: ASH1L; [histone H3]-lysine4 N-trimethyltransferase MLL1: KMT2A; [histone H3]-lysine4 N-trimethyltransferase MLL3: KMT2C; [histone H3]-lysine4 N-trimethyltransferase MLL5: KMT2E; [histone H3]-lysine9 N-trimethyltransferase SUV39H: SUV39H1, SUV39H2; [histone H3]-lysine9 N-trimethyltransferase EHMT: EHMT2, EHMT1; [histone H3]-N6,N6-dimethyl-lysine9 N-methyltransferase: SETDB1 (140644290); [histone H3]-lysine4 N-trimethyltransferase SETD1: SETD1B; [histone H3]-lysine36 N-trimethyltransferase: SETD2; [histone H3]-lysine36 N-dimethyltransferase NSD2: NSD2; [histone H3]-lysine4 N-dimethyltransferase / [histone H3]-lysine27 N-dimethyltransferase: NSD3; [histone H3]-lysine4/36 N-trimethyltransferase SMYD: SMYD3, SMYD2, SMYD1; [histone H3]-lysine79 N-trimethyltransferase: DOT1L; [histone H3]-lysine27 N-trimethyltransferase EZH2: EZH2; [histone H3]-lysine9 N-trimethyltransferase PRDM2: PRDM2; [histone H3]-lysine36 N-dimethyltransferase NSD1: NSD1; [histone H3]-lysine27 N-trimethyltransferase EZH1: EZH1; [histone H3]-lysine9 N-trimethyltransferase SETDB2: SETDB2; calmodulin-lysine N-methyltransferase: CAMKMT.
  N6,N6,N6-Trimethyl-L-lysine => (3S)-3-Hydroxy-N6,N6,N6-trimethyl-L-lysine. N6,N6,N6-Trimethyl-L-lysine + 2-Oxoglutarate + Oxygen <=> (3S)-3-Hydroxy-N6,N6,N6-trimethyl-L-lysine + Succinate + CO2 (R03451, EC 1.14.11.8). Catalysed by trimethyllysine dioxygenase: TMLHE (140658580).
  4-Trimethylammoniobutanal => 4-Trimethylammoniobutanoate. 4-Trimethylammoniobutanal + NAD+ + H2O <=> 4-Trimethylammoniobutanoate + NADH + H+ (R03283, EC 1.2.1.3, 1.2.1.47). Catalysed by aldehyde dehydrogenase (NAD+): ALDH16A1 (140644686), ALDH2 (140659953), ALDH3A2 (140660982), 140660983; aldehyde dehydrogenase family 9 member A1: ALDH9A1 (140654014); aldehyde dehydrogenase family 7 member A1: ALDH7A1.
  4-Trimethylammoniobutanoate => Carnitine. 4-Trimethylammoniobutanoate + 2-Oxoglutarate + Oxygen <=> Carnitine + Succinate + CO2 (R02397, EC 1.14.11.1). Catalysed by gamma-butyrobetaine dioxygenase: BBOX1 (140653110).

The pathway described above: Lysine degradation - Ciconia boyciana (Oriental stork)
KEGG pathway cboy00310
Class: Metabolism > Amino acid metabolism

[Modules complete in this genome]
  Lysine degradation, lysine => saccharopine => acetoacetyl-CoA (M00032)
